AGORA2 Lactobacillus casei ERR2221303: Pyrimidine synthesis
Organism: Lactobacillus casei ERR2221303
23 reactions and 14 genes.
Reactions are grouped by the subsystem they have in other AGORA2 strains.

1. Carbamoyl-Phosphate Synthase (Glutamine-Hydrolysing), EC 6.3.5.5
   2 ATP + L-glutamine + H2O + Bicarbonate -> 2 ADP + Carbamoyl phosphate + L-glutamate + 2 H+ + phosphate  (cytoplasm)
   Genes: ERR2221303.contigs.RAST.CDS.2376 and ERR2221303.contigs.RAST.CDS.2377

2. aspartate carbamoyltransferase, EC 2.1.3.2
   L-aspartate + Carbamoyl phosphate -> N-Carbamoyl-L-aspartate + H+ + phosphate  (cytoplasm)
   Genes: ERR2221303.contigs.RAST.CDS.2379

3. Dihydroorotase, EC 3.5.2.3
   (S)-dihydroorotate + H2O <-> N-Carbamoyl-L-aspartate + H+  (cytoplasm)
   Genes: ERR2221303.contigs.RAST.CDS.2378

4. CTP Synthase (Glutamine), EC 6.3.4.2
   ATP + L-glutamine + H2O + UTP -> ADP + CTP + L-glutamate + 2 H+ + phosphate  (cytoplasm)
   Genes: ERR2221303.contigs.RAST.CDS.976

5. dihydoorotic acid dehydrogenase (quinone8), EC 1.3.5.2
   (S)-dihydroorotate + Ubiquinone-8 -> Orotate + Ubiquinol-8  (cytoplasm)
   Genes: (unknown gene and ERR2221303.contigs.RAST.CDS.2375) or ERR2221303.contigs.RAST.CDS.1949

6. Orotidine-5-phosphate pyrophosphate phosphoribosyltransferase, EC 2.4.2.10
   Orotate + 5-Phospho-alpha-D-ribose 1-diphosphate -> Orotidine 5-phosphate + Diphosphate  (cytoplasm)
   Genes: ERR2221303.contigs.RAST.CDS.2373

7. Orotidine-5-Phosphate Decarboxylase, EC 4.1.1.23
   H+ + Orotidine 5-phosphate -> CO2 + UMP  (cytoplasm)
   Genes: ERR2221303.contigs.RAST.CDS.2374

8. dihydroorotic acid (menaquinone-8), EC 1.3.5.2
   (S)-dihydroorotate + Menaquinone 8 -> Menaquinol 8 + Orotate  (cytoplasm)
   Genes: (unknown gene and ERR2221303.contigs.RAST.CDS.2375) or ERR2221303.contigs.RAST.CDS.1949

9. Uridine Kinase (ATP:Uridine), EC 2.7.1.213, 2.7.1.48
   ATP + Uridine -> ADP + H+ + UMP  (cytoplasm)
   Genes: ERR2221303.contigs.RAST.CDS.1885

10. cytidine kinase (dCTP:Cytidine), EC 2.7.1.48
   Cytidine + dCTP -> CMP + dCDP + H+  (cytoplasm)
   Genes: ERR2221303.contigs.RAST.CDS.1885

11. cytidine kinase (dUTP:Cytidine), EC 2.7.1.48
   Cytidine + dUTP -> CMP + dUDP + H+  (cytoplasm)
   Genes: ERR2221303.contigs.RAST.CDS.1885

12. cytidine kinase (dATP:Cytidine), EC 2.7.1.48
   Cytidine + dATP -> CMP + dADP + H+  (cytoplasm)
   Genes: ERR2221303.contigs.RAST.CDS.1885

13. cytidine kinase (dGTP:Cytidine), EC 2.7.1.48
   Cytidine + dGTP -> CMP + dGDP + H+  (cytoplasm)
   Genes: ERR2221303.contigs.RAST.CDS.1885

14. cytidine kinase (dTTP:Cytidine), EC 2.7.1.48
   Cytidine + dTTP -> CMP + dTDP + H+  (cytoplasm)
   Genes: ERR2221303.contigs.RAST.CDS.1885

15. uridine kinase (GTP:Uridine), EC 2.7.1.48
   GTP + Uridine -> GDP + H+ + UMP  (cytoplasm)
   Genes: ERR2221303.contigs.RAST.CDS.1885

16. uridine kinase (ITP:Uridine), EC 2.7.1.48
   ITP(3-) + Uridine -> H+ + IDP(3-) + UMP  (cytoplasm)
   Genes: ERR2221303.contigs.RAST.CDS.1885

17. uridine kinase (UTP:Uridine), EC 2.7.1.48
   Uridine + UTP -> H+ + UDP + UMP  (cytoplasm)
   Genes: ERR2221303.contigs.RAST.CDS.1885

18. uridine kinase (dCTP:Uridine), EC 2.7.1.48
   dCTP + Uridine -> dCDP + H+ + UMP  (cytoplasm)
   Genes: ERR2221303.contigs.RAST.CDS.1885

19. uridine kinase (dUTP:Uridine), EC 2.7.1.48
   dUTP + Uridine -> dUDP + H+ + UMP  (cytoplasm)
   Genes: ERR2221303.contigs.RAST.CDS.1885

20. uridine kinase (dATP:Uridine), EC 2.7.1.48
   dATP + Uridine -> dADP + H+ + UMP  (cytoplasm)
   Genes: ERR2221303.contigs.RAST.CDS.1885

21. uridine kinase (dGTP:Uridine), EC 2.7.1.48
   dGTP + Uridine -> dGDP + H+ + UMP  (cytoplasm)
   Genes: ERR2221303.contigs.RAST.CDS.1885

22. uridine kinase (dTTP:Uridine), EC 2.7.1.48
   dTTP + Uridine -> dTDP + H+ + UMP  (cytoplasm)
   Genes: ERR2221303.contigs.RAST.CDS.1885

23. yUMP synthetase, EC 4.2.1.70
   alpha-D-Ribose 5-phosphate + uracil <-> H2O + Pseudouridine 5-phosphate  (cytoplasm)
   Genes: (ERR2221303.contigs.RAST.CDS.704 and ERR2221303.contigs.RAST.CDS.1786) or unknown genes and ERR2221303.contigs.RAST.CDS.163 and unknown gene and ERR2221303.contigs.RAST.CDS.2382 and unknown gene)

Genes: ERR2221303.contigs.RAST.CDS.2379, ERR2221303.contigs.RAST.CDS.2376, ERR2221303.contigs.RAST.CDS.2377, ERR2221303.contigs.RAST.CDS.976, ERR2221303.contigs.RAST.CDS.2375, ERR2221303.contigs.RAST.CDS.1949, ERR2221303.contigs.RAST.CDS.2378, ERR2221303.contigs.RAST.CDS.2374, ERR2221303.contigs.RAST.CDS.2373, ERR2221303.contigs.RAST.CDS.1885, ERR2221303.contigs.RAST.CDS.704, ERR2221303.contigs.RAST.CDS.1786, ERR2221303.contigs.RAST.CDS.163, ERR2221303.contigs.RAST.CDS.2382